Galactose metabolism in Diplodia corticola

Class: Carbohydrate metabolism. Proteins placed by automatic annotation (unreviewed entries).

Member: galactokinase (EC 2.7.1.6). Genes: BKCO1_2000221 (A0A1J9RHI1)
  alpha-D-galactose + ATP = alpha-D-galactose 1-phosphate + ADP + H(+) [RHEA:13553]
Member: UDP-glucose--hexose-1-phosphate uridylyltransferase (EC 2.7.7.12). Genes: BKCO1_3000248 (A0A1J9RB94)
  alpha-D-galactose 1-phosphate + UDP-alpha-D-glucose = alpha-D-glucose 1-phosphate + UDP-alpha-D-galactose [RHEA:13989]
Member: UDP-glucose 4-epimerase (EC 5.1.3.2). Genes: BKCO1_1000213 (A0A1J9S6C3)
  UDP-alpha-D-glucose = UDP-alpha-D-galactose [RHEA:22168]
